A KEGG organism pathway
Organism: Helcobacillus massiliensis (Prokaryotes > Bacteria > Actinomycetota > Helcobacillus)
Genes are placed on KEGG's reference pathway by orthology. The organism may not use every step.
Only part of this genome's gene assignments is listed here.

## Reactions
- Phosphatidate => CDP-diacylglycerol. CTP + Phosphatidate <=> Diphosphate + CDP-diacylglycerol (R01799, EC 2.7.7.41). Catalysed by phosphatidate cytidylyltransferase: R3I40_01515.
- 1,2-Diacyl-sn-glycerol => Phosphatidate. ATP + 1,2-Diacyl-sn-glycerol <=> ADP + Phosphatidate (R02240, EC 2.7.1.107). Catalysed by diacylglycerol kinase (ATP): R3I40_04995.
- sn-Glycero-3-phosphocholine => sn-Glycerol 3-phosphate + Choline. sn-Glycero-3-phosphocholine + H2O <=> Choline + sn-Glycerol 3-phosphate (R01030, EC 3.1.4.46). Catalysed by glycerophosphoryl diester phosphodiesterase: R3I40_04080, R3I40_04960, R3I40_10025.
- sn-Glycerol 3-phosphate <=> Glycerone phosphate. sn-Glycerol 3-phosphate + NAD+ <=> Glycerone phosphate + NADH + H+ (R00842, EC 1.1.1.94). Catalysed by glycerol-3-phosphate dehydrogenase (NAD(P)+): R3I40_03560.
- 1-Acyl-sn-glycerol 3-phosphate => Phosphatidate. Phosphatidate + CoA <=> 1-Acyl-sn-glycerol 3-phosphate + Acyl-CoA (R02241, EC 2.3.1.51). Catalysed by 1-acyl-sn-glycerol-3-phosphate acyltransferase: R3I40_00760, R3I40_04245, R3I40_11445.
- sn-Glycerol 3-phosphate <=> Glycerone phosphate. sn-Glycerol 3-phosphate + NADP+ <=> Glycerone phosphate + NADPH + H+ (R00844, EC 1.1.1.94). Catalysed by glycerol-3-phosphate dehydrogenase (NAD(P)+): R3I40_03560.
- sn-Glycerol 3-phosphate <=> Glycerone phosphate. sn-Glycerol 3-phosphate + FAD <=> Glycerone phosphate + FADH2 (R00848, EC 1.1.5.3). Catalysed by glycerol-3-phosphate dehydrogenase: R3I40_06075, R3I40_09845.
- sn-Glycero-3-phosphoethanolamine => Ethanolamine + sn-Glycerol 3-phosphate. sn-Glycero-3-phosphoethanolamine + H2O <=> Ethanolamine + sn-Glycerol 3-phosphate (R01470, EC 3.1.4.46). Catalysed by glycerophosphoryl diester phosphodiesterase: R3I40_04080, R3I40_04960, R3I40_10025.
- CDP-diacylglycerol => Phosphatidylglycerophosphate. CDP-diacylglycerol + sn-Glycerol 3-phosphate <=> CMP + Phosphatidylglycerophosphate (R01801, EC 2.7.8.5). Catalysed by CDP-diacylglycerol---glycerol-3-phosphate 3-phosphatidyltransferase: pgsA (R3I40_01665).
- Phosphatidylglycerol => Cardiolipin. 2 Phosphatidylglycerol <=> Cardiolipin + Glycerol (R07390, EC 2.7.8.-). Catalysed by cardiolipin synthase A/B: cls (R3I40_08490).
- CDP-diacylglycerol => Phosphatidylcholine. CDP-diacylglycerol + Choline <=> CMP + Phosphatidylcholine (R05794, EC 2.7.8.24). Catalysed by phosphatidylcholine synthase: R3I40_11395.

This pathway is Glycerophospholipid metabolism - Helcobacillus massiliensis.
KEGG pathway hmm00564
Class: Metabolism > Lipid metabolism
